L-phenylalanine degradation in Glycocaulis alkaliphilus

Class: Amino-acid degradation. Proteins placed by automatic annotation (unreviewed entries).

Sub-pathway: acetoacetate and fumarate from L-phenylalanine
Step 1 of 6: phenylalanine 4-monooxygenase (EC 1.14.16.1). Genes: X907_1205 (A0A3T0E8L7)
  (6R)-L-erythro-5,6,7,8-tetrahydrobiopterin + L-phenylalanine + O2 = (4aS,6R)-4a-hydroxy-L-erythro-5,6,7,8-tetrahydrobiopterin + L-tyrosine [RHEA:20273]
